Nitrate assimilation

Organism: Chenopodium quinoa
Source: Plant Reactome R-CQI-1119291; GO: nitrate assimilation (GO:0042128)

Inferred computationally, by protein orthology, from the curated rice pathway; names of forms and residue numbers follow that pathway's proteins.

Parent pathway: Inorganic nutrients metabolism

Steps (the source gives no order):

Step 1: Formation of L-Gln from L-Glu in cytosol
Inputs: NH3 + ATP + L-Glu
Outputs: ADP + L-Gln + Pi
Compartment: cytosol
Catalyst: Homologues of glutamate-ammonia ligase, glutamine synthetase activity (EC 6.3.1.2)
Where:
  L-Glu = L-glutamate(1-)
  L-Gln = L-glutamine zwitterion
  Homologues of glutamate-ammonia ligase = any of LOC110722428, LOC110731977, LOC110702073
Leads on, in another pathway, to: L-glutamine+2-oxaloglutarate+ 2 reduced ferredoxins->2 L-glutamate+2 oxidized ferredoxins (in Glutamate biosynthesis V); glutamate synthesis (NADH dependent) plastidic (in Glutamate biosynthesis IV)

Step 2: nitrate reductase (NADH)
Inputs: H+ + NADH + NO3-
Outputs: H2O + NAD+ + Nitrite
Compartment: cytosol
Catalyst: Homologues of nitrate reductase (LOC_OS02G53130), nitrate reductase (NADH) activity (EC 1.7.1.1)
Where:
  NO3- = nitrate
  Homologues of nitrate reductase (LOC_OS02G53130) = any of LOC110714182, LOC110725315

Participating genes (5): LOC110702073, LOC110714182, LOC110722428, LOC110725315, LOC110731977